Pathway: Lysine biosynthesis - Sedimentisphaera cyanobacteriorum L21-RPul-D3
KEGG pathway pbu00300
Organism: Sedimentisphaera cyanobacteriorum L21-RPul-D3 (Prokaryotes > Bacteria > Planctomycetota > Sedimentisphaera)
Genes are placed on KEGG's reference pathway by orthology. The organism may not use every step.
Class: Metabolism > Amino acid metabolism

Lysine biosynthesis, DAP aminotransferase pathway, aspartate => lysine (module M00527, complete in this genome):
(1) L-Aspartate => 4-Phospho-L-aspartate. ATP + L-Aspartate <=> ADP + 4-Phospho-L-aspartate (R00480, EC 2.7.2.4). Catalysed by aspartate kinase: lysC (L21SP3_01875).
(2) 4-Phospho-L-aspartate => L-Aspartate 4-semialdehyde. L-Aspartate 4-semialdehyde + Orthophosphate + NADP+ <=> 4-Phospho-L-aspartate + NADPH + H+ (R02291, EC 1.2.1.11). Catalysed by aspartate-semialdehyde dehydrogenase: asd (L21SP3_01165).
(3) L-Aspartate 4-semialdehyde => (2S,4S)-4-Hydroxy-2,3,4,5-tetrahydrodipicolinate. L-Aspartate 4-semialdehyde + Pyruvate <=> (2S,4S)-4-Hydroxy-2,3,4,5-tetrahydrodipicolinate + H2O (R10147, EC 4.3.3.7). Catalysed by 4-hydroxy-tetrahydrodipicolinate synthase: dapA_1 (L21SP3_00498), dapA_2 (L21SP3_00910).
(4) (2S,4S)-4-Hydroxy-2,3,4,5-tetrahydrodipicolinate => 2,3,4,5-Tetrahydrodipicolinate. 2,3,4,5-Tetrahydrodipicolinate + NAD+ + H2O <=> (2S,4S)-4-Hydroxy-2,3,4,5-tetrahydrodipicolinate + NADH + H+ (R04198, EC 1.17.1.8). Catalysed by 4-hydroxy-tetrahydrodipicolinate reductase: dapB (L21SP3_01883). Alternatively: 2,3,4,5-Tetrahydrodipicolinate + NADP+ + H2O <=> (2S,4S)-4-Hydroxy-2,3,4,5-tetrahydrodipicolinate + NADPH + H+ (R04199, EC 1.17.1.8). Catalysed by 4-hydroxy-tetrahydrodipicolinate reductase: dapB.
(5) 2,3,4,5-Tetrahydrodipicolinate <=> LL-2,6-Diaminoheptanedioate. LL-2,6-Diaminoheptanedioate + 2-Oxoglutarate <=> 2,3,4,5-Tetrahydrodipicolinate + L-Glutamate + H2O (R07613, EC 2.6.1.83). Catalysed by LL-diaminopimelate aminotransferase: dapL (L21SP3_01196).
(6) LL-2,6-Diaminoheptanedioate <=> meso-2,6-Diaminoheptanedioate (R02735, EC 5.1.1.7). Catalysed by diaminopimelate epimerase: dapF (L21SP3_00705).
(7) meso-2,6-Diaminoheptanedioate => L-Lysine. meso-2,6-Diaminoheptanedioate <=> L-Lysine + CO2 (R00451, EC 4.1.1.20). Catalysed by diaminopimelate decarboxylase: lysA (L21SP3_00598).

Lysine biosynthesis, succinyl-DAP pathway, aspartate => lysine (module M00016, partly present):
(1) L-Aspartate => 4-Phospho-L-aspartate. Reaction R00480 (lysC), as in step 1 of module M00527.
(2) 4-Phospho-L-aspartate => L-Aspartate 4-semialdehyde. Reaction R02291 (asd), as in step 2 of module M00527.
(3) L-Aspartate 4-semialdehyde => (2S,4S)-4-Hydroxy-2,3,4,5-tetrahydrodipicolinate. Reaction R10147 (dapA_1, dapA_2), as in step 3 of module M00527.
(4) (2S,4S)-4-Hydroxy-2,3,4,5-tetrahydrodipicolinate => 2,3,4,5-Tetrahydrodipicolinate. Reaction R04198 (dapB), as in step 4 of module M00527. Alternatively: Reaction R04199 (dapB), as in step 4 of module M00527.
(5) 2,3,4,5-Tetrahydrodipicolinate => N-Succinyl-2-L-amino-6-oxoheptanedioate. Reaction R04365. No gene is listed for this step.
(6) N-Succinyl-2-L-amino-6-oxoheptanedioate <=> N-Succinyl-LL-2,6-diaminoheptanedioate. N-Succinyl-LL-2,6-diaminoheptanedioate + 2-Oxoglutarate <=> N-Succinyl-2-L-amino-6-oxoheptanedioate + L-Glutamate (R04475, EC 2.6.1.17). Catalysed by acetylornithine/N-succinyldiaminopimelate aminotransferase: argD (L21SP3_00839).
(7) N-Succinyl-LL-2,6-diaminoheptanedioate => LL-2,6-Diaminoheptanedioate. N-Succinyl-LL-2,6-diaminoheptanedioate + H2O <=> Succinate + LL-2,6-Diaminoheptanedioate (R02734, EC 3.5.1.18). Catalysed by succinyl-diaminopimelate desuccinylase: argE (L21SP3_00653).
(8) LL-2,6-Diaminoheptanedioate <=> meso-2,6-Diaminoheptanedioate. Reaction R02735 (dapF), as in step 6 of module M00527.
(9) meso-2,6-Diaminoheptanedioate => L-Lysine. Reaction R00451 (lysA), as in step 7 of module M00527.

Further reactions:
  meso-2,6-Diaminoheptanedioate => UDP-N-acetylmuramoyl-L-alanyl-gamma-D-glutamyl-meso-2,6-diaminopimelate. ATP + UDP-N-acetylmuramoyl-L-alanyl-D-glutamate + meso-2,6-Diaminoheptanedioate <=> ADP + Orthophosphate + UDP-N-acetylmuramoyl-L-alanyl-gamma-D-glutamyl-meso-2,6-diaminopimelate (R02788, EC 6.3.2.13). Catalysed by UDP-N-acetylmuramoyl-L-alanyl-D-glutamate--2,6-diaminopimelate ligase: murE (L21SP3_01356).
  UDP-N-acetylmuramoyl-L-alanyl-gamma-D-glutamyl-meso-2,6-diaminopimelate => UDP-N-acetylmuramoyl-L-alanyl-D-glutamyl-6-carboxy-L-lysyl-D-alanyl-D-alanine. ATP + UDP-N-acetylmuramoyl-L-alanyl-gamma-D-glutamyl-meso-2,6-diaminopimelate + D-Alanyl-D-alanine <=> ADP + Orthophosphate + UDP-N-acetylmuramoyl-L-alanyl-D-glutamyl-6-carboxy-L-lysyl-D-alanyl-D-alanine (R04617, EC 6.3.2.10). Catalysed by UDP-N-acetylmuramoyl-tripeptide--D-alanyl-D-alanine ligase: murF (L21SP3_01357).
  L-Homoserine <=> L-Aspartate 4-semialdehyde. L-Homoserine + NAD+ <=> L-Aspartate 4-semialdehyde + NADH + H+ (R01773, EC 1.1.1.3). Catalysed by homoserine dehydrogenase: hom (L21SP3_01877).
  L-Homoserine <=> L-Aspartate 4-semialdehyde. L-Homoserine + NADP+ <=> L-Aspartate 4-semialdehyde + NADPH + H+ (R01775, EC 1.1.1.3). Catalysed by homoserine dehydrogenase: hom.

Modules complete in this genome:
  Lysine biosynthesis, DAP aminotransferase pathway, aspartate => lysine (M00527)
